Pathway: Pantothenate and CoA biosynthesis - Pyricularia grisea
KEGG pathway pgri00770
Organism: Pyricularia grisea (Eukaryotes > Fungi > Ascomycetes > Sordariomycetes)
The steps and any description are KEGG's general ones. This genome's genes are matched to them by orthology.
Class: Metabolism > Metabolism of cofactors and vitamins

Pantothenate biosynthesis, valine/L-aspartate => pantothenate (module M00119, partly present)
(1) L-Valine <=> 3-Methyl-2-oxobutanoic acid. L-Valine + 2-Oxoglutarate <=> 3-Methyl-2-oxobutanoic acid + L-Glutamate (R01214, EC 2.6.1.42). Catalysed by branched-chain amino acid aminotransferase: PgNI_05198, PgNI_05300, PgNI_05642, PgNI_08319, PgNI_12586.
(2) 3-Methyl-2-oxobutanoic acid => 2-Dehydropantoate. 5,10-Methylenetetrahydrofolate + 3-Methyl-2-oxobutanoic acid + H2O <=> Tetrahydrofolate + 2-Dehydropantoate (R01226, EC 2.1.2.11). Catalysed by 3-methyl-2-oxobutanoate hydroxymethyltransferase: PgNI_08739.
(3) 2-Dehydropantoate <=> (R)-Pantoate. (R)-Pantoate + NADP+ <=> 2-Dehydropantoate + NADPH + H+ (R02472, EC 1.1.1.169). Catalysed by 2-dehydropantoate 2-reductase: PgNI_11272, PgNI_03867.
(4) New starting compound: L-Aspartate => beta-Alanine. Reaction R00489. No gene is listed for this step.
(5) (R)-Pantoate + beta-Alanine => Pantothenate. ATP + (R)-Pantoate + beta-Alanine <=> AMP + Diphosphate + Pantothenate (R02473, EC 6.3.2.1). Catalysed by pantoate--beta-alanine ligase: PgNI_03587.

Further reactions
(R)-4'-Phosphopantothenoyl-L-cysteine => Pantetheine 4'-phosphate. (R)-4'-Phosphopantothenoyl-L-cysteine <=> Pantetheine 4'-phosphate + CO2 (R03269, EC 4.1.1.36). Catalysed by phosphopantothenoylcysteine decarboxylase: PgNI_01591.
D-4'-Phosphopantothenate => (R)-4'-Phosphopantothenoyl-L-cysteine. ATP + D-4'-Phosphopantothenate + L-Cysteine <=> AMP + Diphosphate + (R)-4'-Phosphopantothenoyl-L-cysteine (R04230, EC 6.3.2.51). Catalysed by phosphopantothenate---cysteine ligase (ATP): PgNI_10677.
Dephospho-CoA => CoA. ATP + Dephospho-CoA <=> ADP + CoA (R00130, EC 2.7.1.24). Catalysed by dephospho-CoA kinase: PgNI_04522.
3-Aminopropanal => beta-Alanine. 3-Aminopropanal + NAD+ + H2O <=> beta-Alanine + NADH + H+ (R00904, EC 1.2.1.3). Catalysed by aldehyde dehydrogenase (NAD+): PgNI_07035, PgNI_08575, PgNI_09206, PgNI_00985, PgNI_01295.
CoA + Apo-[acyl-carrier protein] => Acyl-carrier protein + Adenosine 3',5'-bisphosphate. CoA + Apo-[acyl-carrier protein] <=> Adenosine 3',5'-bisphosphate + Acyl-carrier protein (R01625, EC 2.7.8.7, 2.7.8.-). Catalysed by holo-[acyl-carrier protein] synthase: PgNI_04052; 4'-phosphopantetheinyl transferase: PgNI_10305.
Pyruvate => (S)-2-Acetolactate. (S)-2-Acetolactate + CO2 <=> 2 Pyruvate (R00226, EC 2.2.1.6). Catalysed by acetolactate synthase I/II/III large subunit: PgNI_05940; acetolactate synthase I/III small subunit: PgNI_08137.
(S)-2-Acetolactate => (R)-2,3-Dihydroxy-3-methylbutanoate. (R)-2,3-Dihydroxy-3-methylbutanoate + NADP+ <=> (S)-2-Acetolactate + NADPH + H+ (R04439, EC 1.1.1.86). Catalysed by ketol-acid reductoisomerase: PgNI_03681.
(R)-2,3-Dihydroxy-3-methylbutanoate => 3-Methyl-2-oxobutanoic acid. (R)-2,3-Dihydroxy-3-methylbutanoate <=> 3-Methyl-2-oxobutanoic acid + H2O (R04441, EC 4.2.1.9). Catalysed by dihydroxy-acid dehydratase: PgNI_06470, PgNI_08096.

Modules complete in this genome
Valine/isoleucine biosynthesis, pyruvate => valine / 2-oxobutanoate => isoleucine (M00019)
